Pathway: Chlorocyclohexane and chlorobenzene degradation - Mycolicibacterium parafortuitum
KEGG pathway mpat00361
Organism: Mycolicibacterium parafortuitum (Prokaryotes > Bacteria > Actinomycetota > Mycolicibacterium)
Derived from the reference map by orthology, which does not show that the pathway is active here.
Only part of this genome's gene assignments is listed here.
Class: Metabolism > Xenobiotics biodegradation and metabolism

## Reactions
- 1,3,4,6-Tetrachloro-1,4-cyclohexadiene => 2,4,5-Trichloro-2,5-cyclohexadiene-1-ol. 1,3,4,6-Tetrachloro-1,4-cyclohexadiene + H2O <=> 2,4,5-Trichloro-2,5-cyclohexadiene-1-ol + Hydrochloric acid (R05369, EC 3.8.1.5). Catalysed by haloalkane dehalogenase: dhaA (MPNTM1_04687).
- 2,4,5-Trichloro-2,5-cyclohexadiene-1-ol => 2,5-Dichloro-2,5-cyclohexadiene-1,4-diol. 2,4,5-Trichloro-2,5-cyclohexadiene-1-ol + H2O <=> 2,5-Dichloro-2,5-cyclohexadiene-1,4-diol + Hydrochloric acid (R05370, EC 3.8.1.5). Catalysed by haloalkane dehalogenase: dhaA.
- 2,5-Dichloro-carboxymethylenebut-2-en-4-olide => 2,5-Dichloro-4-oxohex-2-enedioate. 2,5-Dichloro-carboxymethylenebut-2-en-4-olide + H2O <=> 2,5-Dichloro-4-oxohex-2-enedioate (R06835, EC 3.1.1.45). Catalysed by carboxymethylenebutenolidase: MPNTM1_03914, MPNTM1_04691.
- Chloroacetic acid => Glycolate. Chloroacetic acid + H2O <=> Glycolate + Hydrochloric acid (R05287, EC 3.8.1.2). Catalysed by 2-haloacid dehalogenase: dehII (MPNTM1_00377), MPNTM1_01157.
- cis-2-Chloro-4-carboxymethylenebut-2-en-1,4-olide => 2-Chloromaleylacetate. cis-2-Chloro-4-carboxymethylenebut-2-en-1,4-olide + H2O <=> 2-Chloromaleylacetate (R05511, EC 3.1.1.45). Catalysed by carboxymethylenebutenolidase: MPNTM1_03914, MPNTM1_04691.
- trans-4-Carboxymethylenebut-2-en-4-olide => 2-Maleylacetate. trans-4-Carboxymethylenebut-2-en-4-olide + H2O <=> 2-Maleylacetate (R06838, EC 3.1.1.45). Catalysed by carboxymethylenebutenolidase: MPNTM1_03914, MPNTM1_04691.
- 4-Chlorocatechol => 3-Chloro-cis,cis-muconate. 4-Chlorocatechol + Oxygen <=> 3-Chloro-cis,cis-muconate (R04258, EC 1.13.11.1). Catalysed by catechol 1,2-dioxygenase: catA (MPNTM1_01810).
- cis-4-Carboxymethylenebut-2-en-4-olide => 2-Maleylacetate. cis-4-Carboxymethylenebut-2-en-4-olide + H2O <=> 2-Maleylacetate (R03893, EC 3.1.1.45). Catalysed by carboxymethylenebutenolidase: MPNTM1_03914, MPNTM1_04691.
- Protoanemonin => cis-Acetylacrylate. Protoanemonin + H2O <=> cis-Acetylacrylate (R05510, EC 3.1.1.45). Catalysed by carboxymethylenebutenolidase: MPNTM1_03914, MPNTM1_04691.
- beta-1,2,3,4,5,6-Hexachlorocyclohexane => beta-2,3,4,5,6-Pentachlorocyclohexanol. beta-1,2,3,4,5,6-Hexachlorocyclohexane + H2O <=> beta-2,3,4,5,6-Pentachlorocyclohexanol + Hydrochloric acid (R07669, EC 3.8.1.5). Catalysed by haloalkane dehalogenase: dhaA.
- beta-2,3,4,5,6-Pentachlorocyclohexanol => beta-2,3,5,6-Tetrachloro-1,4-cyclohexanediol. beta-2,3,4,5,6-Pentachlorocyclohexanol + H2O <=> beta-2,3,5,6-Tetrachloro-1,4-cyclohexanediol + Hydrochloric acid (R07670, EC 3.8.1.5). Catalysed by haloalkane dehalogenase: dhaA.
- Tetrachlorocatechol => Tetrachloro-cis,cis-muconate. Tetrachlorocatechol + Oxygen <=> Tetrachloro-cis,cis-muconate (R09134, EC 1.13.11.1). Catalysed by catechol 1,2-dioxygenase: catA.
- 2,3,5-Trichlorodienelactone => 2,3,5-Trichloromaleylacetate. 2,3,5-Trichlorodienelactone + H2O <=> 2,3,5-Trichloromaleylacetate (R09136, EC 3.1.1.45). Catalysed by carboxymethylenebutenolidase: MPNTM1_03914, MPNTM1_04691.
